# Cell wall organisation > cutin and suberin > cutin polyester biosynthesis

Organism: Asparagus officinalis
Source: MapMan bin assignment (PLAZA 5.0)

Cell wall organisation > cutin and suberin > cutin polyester biosynthesis > lysophospholipase (BDG) (3):
evm.TU.AsparagusV1_10.34.V1.1, evm.TU.AsparagusV1_07.852.V1.1, evm.TU.AsparagusV1_04.3513.V1.1

Cell wall organisation > cutin and suberin > cutin polyester biosynthesis > cutin synthase (CD) (4):
evm.TU.AsparagusV1_01.779.V1.1, evm.TU.AsparagusV1_04.251.V1.1, evm.TU.AsparagusV1_07.1951.V1.1, evm.TU.AsparagusV1_10.1869.V1.1

Identifier: 21.9.5
Parent bin: Cell wall organisation > cutin and suberin
Child terms with annotated genes: Cell wall organisation > cutin and suberin > cutin polyester biosynthesis > lysophospholipase (BDG) (3); Cell wall organisation > cutin and suberin > cutin polyester biosynthesis > cutin synthase (CD) (4)
